Organism: Ramlibacter tataouinensis TTB310, genome GCF_000215705.1 (Betaproteobacteria); 22 of 26 orthologous groups of one pathway present.

- AlaS, Alanyl-tRNA synthetase (COG0013; EC 6.1.1.7): RTA_RS07690 (WP_013900824.1, 876 aa)
  tRNA(Ala) + L-alanine + ATP = L-alanyl-tRNA(Ala) + AMP + diphosphate
- ArgS, Arginyl-tRNA synthetase (COG0018; EC 6.1.1.19): RTA_RS01375 (WP_013899576.1, 557 aa)
  tRNA(Arg) + L-arginine + ATP = L-arginyl-tRNA(Arg) + AMP + diphosphate
- AspS, Aspartyl-tRNA synthetase (COG0173; EC 6.1.1.12): RTA_RS15935 (WP_041675664.1, 595 aa)
  tRNA(Asp) + L-aspartate + ATP = L-aspartyl-tRNA(Asp) + AMP + diphosphate
- CysS, Cysteinyl-tRNA synthetase (COG0215; EC 6.1.1.16): RTA_RS07885 (WP_013900863.1, 458 aa)
  tRNA(Cys) + L-cysteine + ATP = L-cysteinyl-tRNA(Cys) + AMP + diphosphate
- GatA, Asp-tRNAAsn/Glu-tRNAGln amidotransferase A subunit or related amidase (COG0154; EC 6.3.5.7): RTA_RS01940 (WP_013899690.1, 487 aa), RTA_RS08935 (WP_013901064.1, 453 aa), RTA_RS13680 (WP_013902006.1, 420 aa), RTA_RS15015 (WP_041675631.1, 463 aa), RTA_RS17070 (WP_013902682.1, 477 aa)
  L-glutamyl-tRNA(Gln) + L-glutamine + ATP + H2O = L-glutaminyl-tRNA(Gln) + L-glutamate + ADP + phosphate + H(+)
- GatB, Asp-tRNAAsn/Glu-tRNAGln amidotransferase B subunit (COG0064): RTA_RS01945 (WP_013899691.1, 482 aa)
- GatC, Asp-tRNAAsn/Glu-tRNAGln amidotransferase C subunit (COG0721): RTA_RS01935 (WP_041674961.1, 99 aa)
- GlyS, Glycyl-tRNA synthetase beta subunit (COG0751; EC 6.1.1.14): RTA_RS02840 (WP_013899866.1, 703 aa)
  tRNA(Gly) + glycine + ATP = glycyl-tRNA(Gly) + AMP + diphosphate
- GlyQ, Glycyl-tRNA synthetase alpha subunit (COG0752; EC 6.1.1.14): RTA_RS02835 (WP_013899865.1, 306 aa)
  tRNA(Gly) + glycine + ATP = glycyl-tRNA(Gly) + AMP + diphosphate
- HisS, Histidyl-tRNA synthetase (COG0124; EC 6.1.1.21): RTA_RS09720 (WP_013901218.1, 439 aa)
  tRNA(His) + L-histidine + ATP = L-histidyl-tRNA(His) + AMP + diphosphate + H(+)
- IleS, Isoleucyl-tRNA synthetase (COG0060; EC 6.1.1.5): RTA_RS16250 (WP_013902521.1, 956 aa)
  tRNA(Ile) + L-isoleucine + ATP = L-isoleucyl-tRNA(Ile) + AMP + diphosphate
- LeuS, Leucyl-tRNA synthetase (COG0495; EC 6.1.1.4): RTA_RS01135 (WP_041675868.1, 881 aa)
  tRNA(Leu) + L-leucine + ATP = L-leucyl-tRNA(Leu) + AMP + diphosphate
- LysU, Lysyl-tRNA synthetase (class II) (COG1190; EC 6.1.1.6): RTA_RS14510 (WP_013902168.1, 509 aa)
  tRNA(Lys) + L-lysine + ATP = L-lysyl-tRNA(Lys) + AMP + diphosphate
- MetG, Methionyl-tRNA synthetase (COG0143; EC 6.1.1.10): RTA_RS15665 (WP_013902403.1, 690 aa)
  tRNA(Met) + L-methionine + ATP = L-methionyl-tRNA(Met) + AMP + diphosphate
- PheS, Phenylalanyl-tRNA synthetase alpha subunit (COG0016; EC 6.1.1.20): RTA_RS09135 (WP_041675246.1, 353 aa)
  tRNA(Phe) + L-phenylalanine + ATP = L-phenylalanyl-tRNA(Phe) + AMP + diphosphate + H(+)
- PheT, Phenylalanyl-tRNA synthetase beta subunit (COG0072; EC 6.1.1.20): RTA_RS09140 (WP_013901104.1, 806 aa)
  tRNA(Phe) + L-phenylalanine + ATP = L-phenylalanyl-tRNA(Phe) + AMP + diphosphate + H(+)
- ProS, Prolyl-tRNA synthetase (COG0442; EC 6.1.1.15): RTA_RS14875 (WP_013902240.1, 581 aa)
  tRNA(Pro) + L-proline + ATP = L-prolyl-tRNA(Pro) + AMP + diphosphate
- SerS, Seryl-tRNA synthetase (COG0172; EC 6.1.1.11): RTA_RS15480 (WP_041675652.1, 438 aa)
  (1) tRNA(Ser) + L-serine + ATP = L-seryl-tRNA(Ser) + AMP + diphosphate + H(+). (2) tRNA(Sec) + L-serine + ATP = L-seryl-tRNA(Sec) + AMP + diphosphate + H(+)
- TrpS, Tryptophanyl-tRNA synthetase (COG0180; EC 6.1.1.2): RTA_RS05250 (WP_013900345.1, 431 aa)
  tRNA(Trp) + L-tryptophan + ATP = L-tryptophyl-tRNA(Trp) + AMP + diphosphate + H(+)
- TyrS, Tyrosyl-tRNA synthetase (COG0162; EC 6.1.1.1): RTA_RS03625 (WP_041675015.1, 411 aa)
  tRNA(Tyr) + L-tyrosine + ATP = L-tyrosyl-tRNA(Tyr) + AMP + diphosphate + H(+)
- ThrS, Threonyl-tRNA synthetase (COG0441; EC 6.1.1.3): RTA_RS09115 (WP_041675243.1, 635 aa)
  tRNA(Thr) + L-threonine + ATP = L-threonyl-tRNA(Thr) + AMP + diphosphate + H(+)
- ValS, Valyl-tRNA synthetase (COG0525; EC 6.1.1.9): RTA_RS16030 (WP_013902476.1, 964 aa)
  tRNA(Val) + L-valine + ATP = L-valyl-tRNA(Val) + AMP + diphosphate
Not found in this genome: AsnS (COG0017), GRS1 (COG0423), LysS (COG1384), SepRS (COG2024)

Pathway or system: Aminoacyl-tRNA synthetases.
